Clusters of the STRING functional association network
Organism: Schizosaccharomyces cryophilus OY26

Mixed, incl. Phagophore assembly site, and Intestinal absorption: SPOG_04443, SPOG_01534, SPOG_03447, SPOG_01230, SPOG_00731, SPOG_01342, SPOG_01450, SPOG_01485, SPOG_02584, SPOG_00143, SPOG_01000, SPOG_01084, SPOG_01085, SPOG_01709, SPOG_01748, SPOG_01758, SPOG_03823, SPOG_03885, SPOG_00135, SPOG_00145, SPOG_00199, SPOG_03059, SPOG_02916, SPOG_02764, SPOG_01802, SPOG_03842, SPOG_04655, SPOG_02823, SPOG_02880, SPOG_02858, SPOG_04113, SPOG_03281, SPOG_03531, SPOG_00634, SPOG_04980, SPOG_01781, SPOG_01441, SPOG_03632, SPOG_03410, SPOG_04622, SPOG_03100, SPOG_01129, SPOG_02882, SPOG_00597, SPOG_04208, SPOG_00519, SPOG_00363
Phagophore assembly site, and Intestinal absorption: SPOG_01230, SPOG_01342, SPOG_01450, SPOG_02584, SPOG_00143, SPOG_01000, SPOG_01084, SPOG_01085, SPOG_01709, SPOG_01748, SPOG_01758, SPOG_03823, SPOG_03885, SPOG_00135, SPOG_00199, SPOG_03059, SPOG_02916, SPOG_02764, SPOG_01802, SPOG_04655, SPOG_02823, SPOG_02880, SPOG_02858, SPOG_04113, SPOG_03281, SPOG_00634, SPOG_01781, SPOG_01441, SPOG_03632, SPOG_03410, SPOG_04622, SPOG_01129, SPOG_02882, SPOG_00597, SPOG_04208, SPOG_00519, SPOG_00363
Autophagosome assembly, and Phosphatidylinositol 3-kinase complex, class III, type II: SPOG_01230, SPOG_01342, SPOG_01450, SPOG_01000, SPOG_01084, SPOG_01085, SPOG_01709, SPOG_01748, SPOG_01758, SPOG_03885, SPOG_00135, SPOG_00199, SPOG_03059, SPOG_02916, SPOG_02764, SPOG_01802, SPOG_04655, SPOG_02823, SPOG_04113, SPOG_03281, SPOG_00634, SPOG_01781, SPOG_01441, SPOG_04622, SPOG_00519
Autophagosome assembly: SPOG_01230, SPOG_01342, SPOG_01450, SPOG_01084, SPOG_01709, SPOG_01748, SPOG_01758, SPOG_03885, SPOG_00135, SPOG_00199, SPOG_02916, SPOG_01802, SPOG_04655, SPOG_02823, SPOG_03281, SPOG_01781, SPOG_01441, SPOG_04622, SPOG_00519
Autophagosome assembly: SPOG_01230, SPOG_01709, SPOG_01748, SPOG_01758, SPOG_03885, SPOG_00199, SPOG_02916, SPOG_01802, SPOG_02823, SPOG_03281, SPOG_01781, SPOG_01441, SPOG_04622
C-terminal protein lipidation: SPOG_01230, SPOG_00199, SPOG_02916, SPOG_01781, SPOG_04622
Phosphatidylinositol 3-kinase complex, class III, type II: SPOG_01342, SPOG_01084, SPOG_00135, SPOG_04655, SPOG_00519
2OG-Fe(II) oxygenase superfamily, and Autophagy protein ATG17-like domain: SPOG_02584, SPOG_02880, SPOG_02858, SPOG_02882, SPOG_00597
Mixed, incl. Spermidine transport, and FAS1 domain: SPOG_04443, SPOG_01534, SPOG_03447, SPOG_00731, SPOG_01485, SPOG_00145, SPOG_03842, SPOG_03531, SPOG_04980, SPOG_03100
Spermidine transport, and FAS1 domain: SPOG_01534, SPOG_03447, SPOG_00731, SPOG_01485, SPOG_04980
Mixed, incl. Glycosyl transferase, family 15, and trans-Golgi network membrane: SPOG_03229, SPOG_04421, SPOG_04932, SPOG_02675, SPOG_00498, SPOG_02522, SPOG_02391, SPOG_02682, SPOG_00271, SPOG_04761, SPOG_04866, SPOG_03608, SPOG_02934, SPOG_04144, SPOG_01467, SPOG_00614, SPOG_03663, SPOG_02941, SPOG_04517
Glycosyl transferase, family 15, and BSD domain: SPOG_03229, SPOG_04421, SPOG_00498, SPOG_02522, SPOG_04866, SPOG_02934, SPOG_04144, SPOG_01467, SPOG_00614, SPOG_02941
Glycosyl transferase, family 15: SPOG_03229, SPOG_00498, SPOG_02522, SPOG_04144, SPOG_02941
trans-Golgi network membrane, and Gti1/Pac2 family: SPOG_02675, SPOG_02682, SPOG_00271, SPOG_04761, SPOG_04517
Mixed, incl. Actin cytoskeleton reorganization, and Nitrogen catabolite regulation of transcription: SPOG_03238, SPOG_04658, SPOG_02586, SPOG_03997, SPOG_02143
DNA replication-dependent chromatin assembly, and HIR complex: SPOG_04413, SPOG_03382, SPOG_01370, SPOG_02531, SPOG_00678, SPOG_00065, SPOG_03104, SPOG_03103, SPOG_02828, SPOG_01329, SPOG_01060, SPOG_02607, SPOG_01712
GPI anchor metabolic process, and N-Glycan biosynthesis: SPOG_04428, SPOG_04342, SPOG_03492, SPOG_00615, ALG13, SPOG_00571, ALG14, SPOG_04250, SPOG_01575, SPOG_03270, SPOG_00863, SPOG_01148, SPOG_01830, SPOG_01860, SPOG_03736, SPOG_00321, SPOG_03890, SPOG_00021, SPOG_00380, SPOG_01739, SPOG_04827, SPOG_01900, SPOG_04514, SPOG_03152, SPOG_03733, SPOG_02911, SPOG_03848, SPOG_04582, SPOG_04485, SPOG_02797, SPOG_04362, SPOG_01058, SPOG_00665, SPOG_02471, SPOG_01973, SPOG_02018, SPOG_01381, SPOG_01537, SPOG_03280, SPOG_01311, SPOG_00641, SPOG_00621, SPOG_02303, SPOG_02726, SPOG_00441, SPOG_00461, SPOG_00506, SPOG_04872, SPOG_01756, SPOG_03680, SPOG_03170, SPOG_03010, SPOG_02827, SPOG_02811
GPI anchor metabolic process, and N-Glycan biosynthesis: SPOG_04428, SPOG_04342, SPOG_03492, SPOG_00615, ALG13, SPOG_00571, ALG14, SPOG_04250, SPOG_01575, SPOG_03270, SPOG_00863, SPOG_01148, SPOG_01860, SPOG_03736, SPOG_00321, SPOG_03890, SPOG_00021, SPOG_00380, SPOG_01739, SPOG_04827, SPOG_01900, SPOG_04514, SPOG_03152, SPOG_03733, SPOG_02911, SPOG_03848, SPOG_04582, SPOG_04485, SPOG_02797, SPOG_04362, SPOG_01058, SPOG_00665, SPOG_02471, SPOG_01973, SPOG_02018, SPOG_01381, SPOG_03280, SPOG_01311, SPOG_00641, SPOG_02303, SPOG_02726, SPOG_00441, SPOG_00506, SPOG_04872, SPOG_01756, SPOG_03680, SPOG_03170, SPOG_02827, SPOG_02811
N-Glycan biosynthesis: SPOG_04428, SPOG_03492, ALG13, SPOG_00571, ALG14, SPOG_04250, SPOG_01148, SPOG_03736, SPOG_00321, SPOG_00021, SPOG_00380, SPOG_04827, SPOG_03848, SPOG_04485, SPOG_01058, SPOG_00665, SPOG_01381, SPOG_03280, SPOG_00641, SPOG_00506, SPOG_04872, SPOG_01756, SPOG_03680, SPOG_03170, SPOG_02827
N-Glycan biosynthesis: SPOG_03492, SPOG_00571, SPOG_04250, SPOG_01148, SPOG_03736, SPOG_00321, SPOG_00380, SPOG_04827, SPOG_04485, SPOG_01058, SPOG_00641, SPOG_00506, SPOG_01756, SPOG_03680
Dolichol-linked oligosaccharide biosynthetic process: SPOG_04250, SPOG_01148, SPOG_04485, SPOG_01058, SPOG_01756
Oligosaccharyltransferase complex: SPOG_03492, SPOG_00571, SPOG_03736, SPOG_00380, SPOG_00506, SPOG_03680
HIR complex: SPOG_02531, SPOG_03104, SPOG_03103, SPOG_02828, SPOG_01329
Dolichol-linked oligosaccharide biosynthetic process, and Dolichol-phosphate-mannose synthase complex: SPOG_04428, ALG13, ALG14, SPOG_00021, SPOG_03848, SPOG_00665, SPOG_01381, SPOG_03280, SPOG_04872, SPOG_03170, SPOG_02827
Dolichol-phosphate-mannose synthase complex, and Synthesis of Dolichyl-phosphate: SPOG_03848, SPOG_01381, SPOG_03280, SPOG_04872, SPOG_03170, SPOG_02827
Glycosyl transferases group 1, and N-acetylglucosaminyldiphosphodolichol N-acetylglucosaminyltransferase activity: SPOG_04428, ALG13, ALG14, SPOG_00021, SPOG_00665
GPI anchor metabolic process: SPOG_04342, SPOG_00615, SPOG_01575, SPOG_03270, SPOG_00863, SPOG_01860, SPOG_03890, SPOG_01739, SPOG_01900, SPOG_04514, SPOG_03152, SPOG_03733, SPOG_02911, SPOG_04582, SPOG_02797, SPOG_04362, SPOG_02471, SPOG_01973, SPOG_02018, SPOG_01311, SPOG_02303, SPOG_02726, SPOG_00441, SPOG_02811
Glycosylphosphatidylinositol (GPI)-anchor biosynthesis: SPOG_04342, SPOG_00615, SPOG_01575, SPOG_03270, SPOG_00863, SPOG_01860, SPOG_01900, SPOG_03152, SPOG_04582, SPOG_02797, SPOG_04362, SPOG_02471, SPOG_01973, SPOG_02018, SPOG_01311, SPOG_02303, SPOG_02726, SPOG_00441, SPOG_02811
Caspase complex, and Mannose-ethanolamine phosphotransferase activity: SPOG_01575, SPOG_03270, SPOG_01900, SPOG_03152, SPOG_04582, SPOG_04362, SPOG_02471, SPOG_01311, SPOG_02726, SPOG_00441
Caspase complex: SPOG_01900, SPOG_03152, SPOG_04582, SPOG_02471, SPOG_02726
Phosphatidylinositol N-acetylglucosaminyltransferase activity, and Synthesis of glycosylphosphatidylinositol (GPI): SPOG_04342, SPOG_00615, SPOG_00863, SPOG_01860, SPOG_02797
MIR motif, and EXS family: SPOG_01830, SPOG_01537, SPOG_00621, SPOG_00461, SPOG_03010
Mixed, incl. Calcium-dependent protein serine/threonine phosphatase regulator activity, and Alpha-oxidation of phytanate: SPOG_01373, SPOG_00724, SPOG_01733, SPOG_00791, SPOG_02007, SPOG_03061
Mixed, incl. Synaptonemal structure, and Cell cycle switching: SPOG_01340, SPOG_03477, SPOG_00795, SPOG_01425, SPOG_02501, SPOG_03245, SPOG_01016, SPOG_04855, SPOG_04874, SPOG_00672, SPOG_04550, SPOG_03168, SPOG_01675, SPOG_01749, SPOG_01914, SPOG_02178, SPOG_01931, SPOG_03098, SPOG_04057, SPOG_04200, SPOG_03016, SPOG_04233, SPOG_00993, SPOG_04425, SPOG_01552, SPOG_00957, SPOG_01276, SPOG_00696, SPOG_00066, SPOG_00392, SPOG_04561, SPOG_03188
Mixed, incl. Synaptonemal structure, and Cell cycle switching: SPOG_01340, SPOG_03477, SPOG_01425, SPOG_02501, SPOG_01016, SPOG_04855, SPOG_04874, SPOG_00672, SPOG_04550, SPOG_03168, SPOG_01675, SPOG_01749, SPOG_01914, SPOG_02178, SPOG_03098, SPOG_04200, SPOG_03016, SPOG_04233, SPOG_04425, SPOG_01552, SPOG_00957, SPOG_01276, SPOG_00066, SPOG_00392, SPOG_04561, SPOG_03188
Cell cycle switching, and Nuclear-transcribed mRNA catabolic process, meiosis-specific transcripts: SPOG_01340, SPOG_03477, SPOG_01016, SPOG_04855, SPOG_03168, SPOG_01675, SPOG_01749, SPOG_04233, SPOG_04425, SPOG_01552, SPOG_01276, SPOG_00066, SPOG_03188
Nuclear-transcribed mRNA catabolic process, meiosis-specific transcripts: SPOG_03477, SPOG_01016, SPOG_01749, SPOG_04233, SPOG_01276
Cell cycle switching, and Sequence-specific DNA binding, bending: SPOG_01340, SPOG_04855, SPOG_03168, SPOG_01675, SPOG_03188
Mixed, incl. CENP-T/Histone H4, histone fold, and H4 histone acetyltransferase activity: SPOG_04413, SPOG_03382, SPOG_01370, SPOG_00678, SPOG_01060
Synaptonemal structure, and Meiotic DNA double-strand break formation: SPOG_01425, SPOG_02501, SPOG_04874, SPOG_04550, SPOG_01914, SPOG_02178, SPOG_03098, SPOG_03016, SPOG_00957, SPOG_00392, SPOG_04561
